Organism: Mycetocola zhujimingii. Proteins placed by automatic annotation (unreviewed entries).

Sub-pathway: IMP from hypoxanthine
Step 1 of 1: hypoxanthine phosphoribosyltransferase (EC 2.4.2.8). Genes: hpt (DF223_04710, A0A2U1TFT2)
  IMP + diphosphate = hypoxanthine + 5-phospho-alpha-D-ribose 1-diphosphate [RHEA:17973]
  GMP + diphosphate = guanine + 5-phospho-alpha-D-ribose 1-diphosphate [RHEA:25424]

Pathway: IMP biosynthesis via salvage pathway (purine metabolism) in Mycetocola zhujimingii.
